# Vitamin B6 metabolism - Luteipulveratus mongoliensis
KEGG pathway lmoi00750
Organism: Luteipulveratus mongoliensis (Prokaryotes > Bacteria > Actinomycetota > Luteipulveratus)
Derived from the reference map by orthology, which does not show that the pathway is active here.
Class: Metabolism > Metabolism of cofactors and vitamins

Reactions:
2-Oxo-3-hydroxy-4-phosphobutanoate <=> O-Phospho-4-hydroxy-L-threonine. O-Phospho-4-hydroxy-L-threonine + 2-Oxoglutarate <=> 2-Oxo-3-hydroxy-4-phosphobutanoate + L-Glutamate (R05085, EC 2.6.1.52). Catalysed by phosphoserine aminotransferase: VV02_08155.
Pyridoxine phosphate => Pyridoxal phosphate. Pyridoxine phosphate + Oxygen <=> Hydrogen peroxide + Pyridoxal phosphate (R00278, EC 1.4.3.5). Catalysed by pyridoxamine 5'-phosphate oxidase: VV02_08170.
D-Ribose 5-phosphate + D-Glyceraldehyde 3-phosphate + L-Glutamine => Pyridoxal phosphate. D-Ribose 5-phosphate + D-Glyceraldehyde 3-phosphate + L-Glutamine <=> Pyridoxal phosphate + L-Glutamate + 3 H2O + Orthophosphate (R10089, EC 4.3.3.6). Catalysed by pyridoxal 5'-phosphate synthase pdxS subunit: VV02_15100; pyridoxal 5'-phosphate synthase pdxT subunit: VV02_15140.
O-Phospho-4-hydroxy-L-threonine => 4-Hydroxy-L-threonine. O-Phospho-4-hydroxy-L-threonine + H2O <=> 4-Hydroxy-L-threonine + Orthophosphate (R05086, EC 4.2.3.1). Catalysed by threonine synthase: VV02_19630.
Pyridoxal => Pyridoxal phosphate. ATP + Pyridoxal <=> ADP + Pyridoxal phosphate (R00174, EC 2.7.1.35). Catalysed by pyridoxine kinase: VV02_00985.
Pyridoxine <=> Pyridoxal. Pyridoxine + Oxygen <=> Pyridoxal + Hydrogen peroxide (R01711, EC 1.4.3.5). Catalysed by pyridoxamine 5'-phosphate oxidase: VV02_08170.
Pyridoxine => Pyridoxine phosphate. ATP + Pyridoxine <=> ADP + Pyridoxine phosphate (R01909, EC 2.7.1.35). Catalysed by pyridoxine kinase: VV02_00985.
Pyridoxamine phosphate => Pyridoxal phosphate. Pyridoxamine phosphate + H2O + Oxygen <=> Pyridoxal phosphate + Ammonia + Hydrogen peroxide (R00277, EC 1.4.3.5). Catalysed by pyridoxamine 5'-phosphate oxidase: VV02_08170.
Pyridoxamine <=> Pyridoxal. Pyridoxamine + H2O + Oxygen <=> Pyridoxal + Ammonia + Hydrogen peroxide (R01710, EC 1.4.3.5). Catalysed by pyridoxamine 5'-phosphate oxidase: VV02_08170.
Pyridoxamine => Pyridoxamine phosphate. ATP + Pyridoxamine <=> ADP + Pyridoxamine phosphate (R02493, EC 2.7.1.35). Catalysed by pyridoxine kinase: VV02_00985.

Modules complete in this genome:
Pyridoxal phosphate biosynthesis, R5P + glyceraldehyde-3P + glutamine => pyridoxal-P (M00916)
